Lipopolysaccharide biosynthesis in Marilutibacter penaei

Class: Bacterial outer membrane biogenesis. Proteins placed by automatic annotation (unreviewed entries).

Member: 3-deoxy-8-phosphooctulonate synthase (EC 2.5.1.55). Genes: kdsA (H4F99_13790, A0A7W3YFT0)
  D-arabinose 5-phosphate + phosphoenolpyruvate + H2O = 3-deoxy-alpha-D-manno-2-octulosonate-8-phosphate + phosphate [RHEA:14053]
Member: Kdo2-lipid IVA acyltransferase (EC 2.3.1.241). Genes: lpxL (H4F99_00270, A0A7W3U1I2)
  an alpha-Kdo-(2->4)-alpha-Kdo-(2->6)-lipid IVA + a fatty acyl-[ACP] = an alpha-Kdo-(2->4)-alpha-Kdo-(2->6)-(acyl)-lipid IVA + holo-[ACP] [RHEA:69396]
